A KEGG organism pathway
Organism: Mycolicibacterium sarraceniae (Prokaryotes > Bacteria > Actinomycetota > Mycolicibacterium)
Projected from a reference pathway through KEGG orthologs, so not all of it need apply to this organism.

[Reaction sequence 1]
Step 1: Pimeloyl-[acyl-carrier protein] => 8-Amino-7-oxononanoate. Pimeloyl-[acyl-carrier protein] + L-Alanine <=> 8-Amino-7-oxononanoate + Acyl-carrier protein + CO2 (R10124, EC 2.3.1.47). Catalysed by 8-amino-7-oxononanoate synthase: bioF (MSAR_43540).
Step 2: New starting compound: Pimeloyl-CoA => 8-Amino-7-oxononanoate. Pimeloyl-CoA + L-Alanine <=> 8-Amino-7-oxononanoate + CoA + CO2 (R03210, EC 2.3.1.47). Catalysed by 8-amino-7-oxononanoate synthase: bioF.
Step 3: 8-Amino-7-oxononanoate => 7,8-Diaminononanoate. S-Adenosyl-L-methionine + 8-Amino-7-oxononanoate <=> S-Adenosyl-4-methylthio-2-oxobutanoate + 7,8-Diaminononanoate (R03231, EC 2.6.1.62). Catalysed by adenosylmethionine---8-amino-7-oxononanoate aminotransferase: bioA (MSAR_43550).
Step 4: 7,8-Diaminononanoate => Dethiobiotin. ATP + 7,8-Diaminononanoate + CO2 <=> ADP + Orthophosphate + Dethiobiotin (R03182, EC 6.3.3.3). Catalysed by dethiobiotin synthetase: bioD (MSAR_43530).
Step 5: Dethiobiotin => Biotin. Dethiobiotin + Sulfur donor + 2 S-Adenosyl-L-methionine + 2 e- + 2 H+ <=> Biotin + 2 L-Methionine + 2 5'-Deoxyadenosine (R01078, EC 2.8.1.6). Catalysed by biotin synthase: bioB (MSAR_43500).

[Further reactions]
* 3-Ketoglutaryl-[acp] methyl ester => 3-Hydroxyglutaryl-[acp] methyl ester. 3-Ketoglutaryl-[acp] methyl ester + NADPH + H+ <=> 3-Hydroxyglutaryl-[acp] methyl ester + NADP+ (R10116, EC 1.1.1.100). Catalysed by 3-oxoacyl-[acyl-carrier protein] reductase: MSAR_07140, MSAR_08440, MSAR_08480, fabG_1 (MSAR_09210), MSAR_12160, MSAR_18040, MSAR_18850, fabG4 (MSAR_18990), MSAR_26970, MSAR_41400.
* 3-Ketopimeloyl-[acp] methyl ester => 3-Hydroxypimeloyl-[acp] methyl ester. 3-Ketopimeloyl-[acp] methyl ester + NADPH + H+ <=> 3-Hydroxypimeloyl-[acp] methyl ester + NADP+ (R10120, EC 1.1.1.100). Catalysed by 3-oxoacyl-[acyl-carrier protein] reductase: MSAR_07140, MSAR_08440, MSAR_08480, fabG_1, MSAR_12160, MSAR_18040, MSAR_18850, fabG4, MSAR_26970, MSAR_41400.
* 8-Amino-7-(carboxyamino)nonanoate => Dethiobiotin. 8-Amino-7-(carboxyamino)nonanoate + ATP <=> Dethiobiotin + ADP + Orthophosphate (R12934, EC 6.3.3.3). Catalysed by dethiobiotin synthetase: bioD.
* Biotin => Biotinyl-5'-AMP. ATP + Biotin <=> Diphosphate + Biotinyl-5'-AMP (R01074, EC 6.3.4.15). Catalysed by BirA family transcriptional regulator, biotin operon repressor / biotin---[acetyl-CoA-carboxylase] ligase: MSAR_04340.
* Biotinyl-5'-AMP => Holo-[carboxylase]. Biotinyl-5'-AMP + Apo-[carboxylase] <=> AMP + Holo-[carboxylase] (R05145, EC 6.3.4.15). Catalysed by BirA family transcriptional regulator, biotin operon repressor / biotin---[acetyl-CoA-carboxylase] ligase: MSAR_04340.

The pathway described above: Biotin metabolism - Mycolicibacterium sarraceniae
KEGG pathway msar00780
Class: Metabolism > Metabolism of cofactors and vitamins

[Modules complete in this genome]
* Biotin biosynthesis, pimeloyl-ACP/CoA => biotin (M00123)
